Protein translocation > endoplasmic reticulum > co-translational insertion system > accessory component TPR7
Sequoiadendron giganteum, MapMan bin assignment (PLAZA 5.0)

Identifier: 23.3.1.6
Parent bin: Protein translocation > endoplasmic reticulum > co-translational insertion system

Genes assigned to this bin (1):
- SEGI_40011
